L-proline degradation into L-glutamate in Amycolatopsis arida

Class: Amino-acid degradation. Proteins placed by automatic annotation (unreviewed entries).

Sub-pathway: L-glutamate from L-proline
Step 1 of 2: proline dehydrogenase (EC 1.5.5.2). Genes: SAMN05421810_103197 (A0A1I5SN53), SAMN05421810_10725 (A0A1I5YA40)
  L-proline + a quinone = (S)-1-pyrroline-5-carboxylate + a quinol + H(+) [RHEA:23784]
Step 2 of 2: L-glutamate gamma-semialdehyde dehydrogenase (EC 1.2.1.88). Genes: SAMN05421810_102303 (A0A1I5PIB6), SAMN05421810_103196 (A0A1I5SMH9)
  L-glutamate 5-semialdehyde + NAD(+) + H2O = L-glutamate + NADH + 2 H(+) [RHEA:30235]
